Organism: Columba livia. Proteins placed by automatic annotation (unreviewed entries).

Sub-pathway: pyridoxine 5'-phosphate from D-erythrose 4-phosphate
Step 3 of 5: phosphoserine transaminase (EC 2.6.1.52). Genes: PSAT1 (A306_00007957, A0A2I0MFZ7)
  O-phospho-L-serine + 2-oxoglutarate = 3-phosphooxypyruvate + L-glutamate [RHEA:14329]

Pathway: pyridoxine 5'-phosphate biosynthesis (cofactor biosynthesis) in Columba livia.
